Pathway: Lysosome - Solenopsis invicta (red fire ant)
KEGG pathway soc04142
Organism: Solenopsis invicta (red fire ant) (Eukaryotes > Animals > Insects > Hymenoptera)
Genes are placed on KEGG's reference pathway by orthology. The organism may not use every step.
Class: Cellular Processes > Transport and catabolism

Genes
Chc (105195736): clathrin heavy chain [K04646]
AP-2alpha (105199044): AP-2 complex subunit alpha [K11824]
AP-2mu (105199170): AP-2 complex subunit mu [K11826]
AP-2sigma (105208027): AP-2 complex subunit sigma [K11827]
garnet (105202040): AP-3 complex subunit delta-1 [K12396]
rb (105208191): AP-3 complex subunit beta-1 [K12397]
carmine (105192975): AP-3 complex subunit mu-1 [K12398]
or (105201624): AP-3 complex subunit sigma-2 isoform X1 [K12399]
Blos1 (105198016): biogenesis of lysosome-related organelles complex 1 subunit 1 [K20185]
Blos2 (105205678): biogenesis of lysosome-related organelles complex 1 subunit 2 [K16750]
105205970: uncharacterized protein LOC105205970 [K20186]
Blos4 (105207611): biogenesis of lysosome-related organelles complex 1 subunit 4 [K08366]
Muted (105200488): biogenesis of lysosome-related organelles complex 1 subunit 5 [K20187]
Pldn (105196557): biogenesis of lysosome-related organelles complex 1 subunit 6 isoform X1 [K20188]
Dysb (105199801): dysbindin protein homolog isoform X1 [K20189]
105194862: synaptosomal-associated protein 29-like [K08509]
Snap29 (105198261): synaptosomal-associated protein 29 [K08509]
105199517: synaptosomal-associated protein 29 [K08509]
Syx17 (105201879): syntaxin-17 [K08491]
105207375: formylglycine-generating enzyme isoform X1 [K13444; EC 1.8.3.7]
Gnptab (105200650): N-acetylglucosamine-1-phosphotransferase subunits alpha/beta [K08239; EC 2.7.8.17]
Lerp (105194816): cation-independent mannose-6-phosphate receptor isoform X1 [K06564]
105204930: cation-dependent mannose-6-phosphate receptor [K10089]
AP-1gamma (105204102): AP-1 complex subunit gamma-1 isoform X3 [K12391]
AP-1-2beta (105203596): AP-1 complex subunit beta-1 isoform X1 [K12392]
AP-1mu (105202513): AP-1 complex subunit mu-1 [K12393]
105206895: AP-1 complex subunit mu-1-like [K12393]
120356804: AP-1 complex subunit mu-1-like isoform X1 [K12393]
AP-1sigma (105203644): AP-1 complex subunit sigma-2 isoform X1 [K12394]
Gga (105197595): ADP-ribosylation factor-binding protein GGA1 isoform X1 [K12404]
SPG11 (105195176): spatacsin isoform X1 [K19026]
Sptz (105198485): uncharacterized protein LOC105198485 isoform X1 [K19027]
Cln3 (105195146): battenin [K12389]
Vps29 (105207679): vacuolar protein sorting-associated protein 29 [K18467]
Vps35 (105202726): vacuolar protein sorting-associated protein 35 isoform X1 [K18468]
120357100: vacuolar protein sorting-associated protein 35-like [K18468]
Vps26 (105196279): vacuolar protein sorting-associated protein 26B-like [K18466]
Rab7 (105197446): ras-related protein rab7 [K07897; EC 3.6.5.2]
Plekhm1 (105197669): pleckstrin homology domain-containing family M member 1 [K23282]
105198578: V-type proton ATPase catalytic subunit [K02145; EC 7.1.2.2]
Vha55 (105203019): V-type proton ATPase subunit [K02147]
Vha44 (105204453): V-type proton ATPase subunit [K02148]
